A KEGG organism pathway
Organism: Oceanobacillus zhaokaii (Prokaryotes > Bacteria > Bacilli > Oceanobacillus)
Derived from the reference map by orthology, which does not show that the pathway is active here.

## Reaction sequence 1
1. D-Galactose <=> alpha-D-Galactose (R10619, EC 5.1.3.3). Catalysed by aldose 1-epimerase: CUC15_16940.
2. alpha-D-Galactose => alpha-D-Galactose 1-phosphate. ATP + alpha-D-Galactose <=> ADP + alpha-D-Galactose 1-phosphate (R01092, EC 2.7.1.6). Catalysed by galactokinase: CUC15_16925.
3. alpha-D-Galactose 1-phosphate + UDP-glucose <=> UDP-alpha-D-galactose + D-Glucose 1-phosphate. UDP-glucose + alpha-D-Galactose 1-phosphate <=> D-Glucose 1-phosphate + UDP-alpha-D-galactose (R00955, EC 2.7.7.12). Catalysed by UDPglucose--hexose-1-phosphate uridylyltransferase: galT (CUC15_16935).
4. UDP-alpha-D-galactose <=> UDP-glucose. UDP-glucose <=> UDP-alpha-D-galactose (R00291, EC 5.1.3.2). Catalysed by UDP-glucose 4-epimerase: galE (CUC15_16930), CUC15_17290, galE (CUC15_18325).

## Further reactions
D-Tagatose 6-phosphate <=> D-Tagatose 1,6-bisphosphate. D-Tagatose 6-phosphate + ATP <=> D-Tagatose 1,6-bisphosphate + ADP (R03236, EC 2.7.1.11). Catalysed by 6-phosphofructokinase 1: pfkA (CUC15_12385), pfkA (CUC15_16975).
D-Tagatose 6-phosphate <=> D-Tagatose 1,6-bisphosphate. CTP + D-Tagatose 6-phosphate <=> CDP + D-Tagatose 1,6-bisphosphate (R03237, EC 2.7.1.11). Catalysed by 6-phosphofructokinase 1: pfkA.
D-Tagatose 6-phosphate <=> D-Tagatose 1,6-bisphosphate. UTP + D-Tagatose 6-phosphate <=> UDP + D-Tagatose 1,6-bisphosphate (R03238, EC 2.7.1.11). Catalysed by 6-phosphofructokinase 1: pfkA.
D-Tagatose 6-phosphate <=> D-Tagatose 1,6-bisphosphate. ITP + D-Tagatose 6-phosphate <=> IDP + D-Tagatose 1,6-bisphosphate (R03239, EC 2.7.1.11). Catalysed by 6-phosphofructokinase 1: pfkA.
D-Galactose <=> D-Tagatose (R13545, EC 5.3.1.4). Catalysed by L-arabinose isomerase: CUC15_16445.
alpha-D-Glucose <=> alpha-D-Glucose 6-phosphate. ATP + alpha-D-Glucose <=> ADP + alpha-D-Glucose 6-phosphate (R01786, EC 2.7.1.2). Catalysed by glucokinase: CUC15_11235, CUC15_16605.
alpha-D-Galactosyl-(1->3)-1D-myo-inositol <=> D-Galactose + myo-Inositol. alpha-D-Galactosyl-(1->3)-1D-myo-inositol + H2O <=> myo-Inositol + D-Galactose (R01194, EC 3.2.1.22). Catalysed by alpha-galactosidase: CUC15_17185.
Raffinose => Sucrose. Raffinose + H2O <=> D-Galactose + Sucrose (R01103, EC 3.2.1.22). Catalysed by alpha-galactosidase: CUC15_17185.
Sucrose => D-Glucose + D-Fructose. Sucrose + H2O <=> D-Fructose + D-Glucose (R00801, EC 3.2.1.20, 3.2.1.26). Catalysed by alpha-glucosidase: CUC15_14500; beta-fructofuranosidase: CUC15_06440.
Raffinose => Melibiose. Raffinose + H2O <=> Melibiose + D-Fructose (R02410, EC 3.2.1.26). Catalysed by beta-fructofuranosidase: CUC15_06440.
Melibiose => D-Galactose + D-Glucose. Melibiose + H2O <=> D-Galactose + D-Glucose (R01101, EC 3.2.1.22). Catalysed by alpha-galactosidase: CUC15_17185.
Stachyose => D-Galactose + Raffinose. Stachyose + H2O <=> Raffinose + D-Galactose (R03634, EC 3.2.1.22). Catalysed by alpha-galactosidase: CUC15_17185.
Stachyose => D-Gal alpha 1->6D-Gal alpha 1->6D-Glucose. Stachyose + H2O <=> D-Gal alpha 1->6D-Gal alpha 1->6D-Glucose + D-Fructose (R03635, EC 3.2.1.26). Catalysed by beta-fructofuranosidase: CUC15_06440.
D-Gal alpha 1->6D-Gal alpha 1->6D-Glucose => Melibiose + D-Galactose. D-Gal alpha 1->6D-Gal alpha 1->6D-Glucose + H2O <=> D-Galactose + Melibiose (R05549, EC 3.2.1.22). Catalysed by alpha-galactosidase: CUC15_17185.
D-Glucose 1-phosphate <=> UDP-glucose. UTP + D-Glucose 1-phosphate <=> Diphosphate + UDP-glucose (R00289, EC 2.7.7.9). Catalysed by UTP--glucose-1-phosphate uridylyltransferase: galU (CUC15_14725), galU (CUC15_15425), galU (CUC15_18350).
D-Glucose 1-phosphate <=> alpha-D-Glucose 6-phosphate (R00959, EC 5.4.2.2). Catalysed by phosphoglucomutase: CUC15_15515, CUC15_17840.
3-beta-D-Galactosyl-sn-glycerol <=> Glycerol + D-Galactose. 3-beta-D-Galactosyl-sn-glycerol + H2O <=> D-Galactose + Glycerol (R01104, EC 3.2.1.22). Catalysed by alpha-galactosidase: CUC15_17185.
Epimelibiose <=> D-Mannose + D-Galactose. Epimelibiose + H2O <=> D-Mannose + D-Galactose (R01329, EC 3.2.1.22). Catalysed by alpha-galactosidase: CUC15_17185.
Melibiitol <=> D-Sorbitol + D-Galactose. Melibiitol + H2O <=> D-Sorbitol + D-Galactose (R02926, EC 3.2.1.22). Catalysed by alpha-galactosidase: CUC15_17185.

This pathway is Galactose metabolism - Oceanobacillus zhaokaii.
KEGG pathway ocn00052
Class: Metabolism > Carbohydrate metabolism

## Modules complete in this genome
Galactose degradation, Leloir pathway, galactose => alpha-D-glucose-1P (M00632)
UDP-Gal biosynthesis, Gal => UDP-Gal (M00554)
